Organism: Cucumis sativus
Source: MapMan bin assignment (MapMan store resource 536)

Genes assigned to this bin (1):
- csav3_3g009670

MapMan bin: Protein homeostasis > ubiquitin-proteasome system > 26S proteasome > 20S core particle > beta-type components > component beta type-6
Identifier: 19.2.5.1.2.6
Parent bin: Protein homeostasis > ubiquitin-proteasome system > 26S proteasome > 20S core particle > beta-type components
